A KEGG organism pathway
Organism: Candidiatus Paracoxiella cheracis (Prokaryotes > Bacteria > other Gammaproteobacteria > Paracoxiella)
Derived from the reference map by orthology, which does not show that the pathway is active here.
Only part of this genome's gene assignments is listed here.

## Reactions
  3'-Phosphoadenylyl sulfate => Adenylyl sulfate. 3'-Phosphoadenylyl sulfate + H2O <=> Adenylyl sulfate + Orthophosphate (R00508, EC 3.1.3.7). Catalysed by 3'(2'), 5'-bisphosphate nucleotidase: cysQ (ACJMKR_04535).
  Thiosulfate => Sulfite. Thiosulfate + Cyanide ion <=> Sulfite + Thiocyanate (R01931, EC 2.8.1.1). Catalysed by thiosulfate sulfurtransferase: glpE (ACJMKR_04495).

This pathway is Sulfur metabolism - Candidiatus Paracoxiella cheracis.
KEGG pathway cchr00920
Class: Metabolism > Energy metabolism

Sulfur is an essential element for life and the metabolism of organic sulfur compounds plays an important role in the global sulfur cycle. Sulfur occurs in various oxidation states ranging from +6 in sulfate to -2 in sulfide (H2S). Sulfate reduction can occur in both an energy consuming assimilatory pathway and an energy producing dissimilatory pathway. The assimilatory pathway, which is found in a wide range of organisms, produces reduced sulfur compounds for the biosynthesis of S-containing amino acids and does not lead to direct excretion of sulfide. In the dissimilatory pathway, which is restricted to obligatory anaerobic bacterial and archaeal lineages, sulfate (or sulfur) is the terminal electron acceptor of the respiratory chain producing large quantities of inorganic sulfide. Both pathways start from the activation of sulfate by reaction with ATP to form adenylyl sulfate (APS). In the assimilatory pathway APS is converted to 3'-phosphoadenylyl sulfate (PAPS) and then reduced to sulfite, and sulfite is further reduced to sulfide by the assimilatory sulfite reductase. In the dissimilatory pathway APS is directly reduced to sulfite, and sulfite is further reduced to sulfide by the dissimilatory sulfite reductase. The capacity for oxidation of sulfur is quite widespread among bacteria and archaea, comprising phototrophs and chemolithoautotrophs. The SOX (sulfur-oxidation) system is a well-known sulfur oxidation pathway and is found in both photosynthetic and non-photosynthetic sulfur-oxidizing bacteria. Green sulfur bacteria and purple sulfur bacteria carry out anoxygenic photosynthesis with reduced sulfur compounds such as sulfide and elemental sulfur, as well as thiosulfate (in some species with the SOX system), as the electron donor for photoautotrophic growth. In some chemolithoautotrophic sulfur oxidizers (such as Thiobacillus denitrificans), it has been suggested that dissimilatory sulfur reduction enzymes operate in the reverse direction, forming a sulfur oxidation pathway from sulfite to APS and then to sulfate.
